Basal transcription factors - Cucurbita maxima (winter squash)
KEGG pathway cmax03022
Organism: Cucurbita maxima (winter squash) (Eukaryotes > Plants > Eudicots > Cucumber family)
Projected from a reference pathway through KEGG orthologs, so not all of it need apply to this organism.
Class: Genetic Information Processing > Transcription

Genes
- 111484486: transcription initiation factor IIA subunit 1-like isoform X1 [K03122]
- 111499632: transcription initiation factor IIA subunit 1-like isoform X1 [K03122]
- 111480333: transcription initiation factor IIA subunit 2-like [K03123]
- 111476437: transcription initiation factor IIA subunit 2 [K03123]
- 111478459: plant-specific TFIIB-related protein 1 [K03124]
- 111466060: transcription initiation factor IIB-2-like [K03124]
- 111467238: transcription initiation factor IIB-2 [K03124]
- 111467589: TATA-box-binding protein [K03120]
- 111484910: TATA-box-binding protein [K03120]
- 111498075: transcription initiation factor TFIID subunit 1 isoform X1 [K03125; EC 2.3.1.48, 2.7.11.1]
- 111495155: transcription initiation factor TFIID subunit 2 [K03128]
- 111487113: transcription initiation factor TFIID subunit 7 isoform X1 [K03132]
- 111481673: transcription initiation factor TFIID subunit 8-like [K14649]
- 111498627: transcription initiation factor TFIID subunit 8-like isoform X1 [K14649]
- 111489615: transcription initiation factor TFIID subunit 8-like [K14649]
- 111471210: transcription initiation factor TFIID subunit 8-like isoform X1 [K14649]
- 111487069: transcription initiation factor TFIID subunit 8-like [K14649]
- 111478655: transcription initiation factor TFIID subunit 8-like [K14649]
- 111492283: transcription initiation factor TFIID subunit 10 [K03134]
- 111476549: transcription initiation factor TFIID subunit 5 isoform X1 [K03130]
- 111470620: transcription initiation factor TFIID subunit 4b isoform X1 [K03129]
- 111468546: transcription initiation factor TFIID subunit 4b-like [K03129]
- 111494338: transcription initiation factor TFIID subunit 12b-like [K03126]
- 111488591: transcription initiation factor TFIID subunit 12b-like isoform X1 [K03126]
- 111478377: transcription initiation factor TFIID subunit 12 [K03126]
- 111485983: transcription initiation factor TFIID subunit 6-like [K03131]
- 111498386: transcription initiation factor TFIID subunit 6-like [K03131]
- 111488713: transcription initiation factor TFIID subunit 9 [K03133]
- 111498496: transcription initiation factor TFIID subunit 11 [K03135]
- 111488122: transcription initiation factor TFIID subunit 13 [K03127]
- 111499214: general transcription factor IIE subunit 1-like [K03136]
- 111484895: general transcription factor IIE subunit 1-like [K03136]
- 111482983: general transcription factor IIE subunit 2-like [K03137]
- 111491607: transcription initiation factor IIF subunit alpha-like isoform X1 [K03138]
- 111466826: transcription initiation factor IIF subunit alpha-like [K03138]
- 111487292: general transcription factor IIF subunit 2-like [K03139; EC 5.6.2.-]
- 111496301: transcription initiation factor IIF subunit beta [K03139; EC 5.6.2.-]
- 111470852: probable RNA polymerase II transcription factor B subunit 1-1 [K03141]
- 111493405: general transcription factor IIH subunit 2 [K03142]
- 111489720: RNA polymerase II transcription factor B subunit 4 [K03143]
- 111477843: RNA polymerase II transcription factor B subunit 2 [K03144]
- 111469016: DNA repair helicase XPB1-like [K10843; EC 5.6.2.4]
- 111488815: DNA repair helicase XPD [K10844; EC 5.6.2.3]
- 111498544: RNA polymerase II transcription factor B subunit 5 isoform X1 [K10845]
- 111485350: cyclin-dependent kinase D-3-like [K02202; EC 2.7.11.22, 2.7.11.23]
- 111498202: cyclin-dependent kinase D-3 [K02202; EC 2.7.11.22, 2.7.11.23]
- 111497998: CDK-activating kinase assembly factor MAT1 [K10842]
- 111497153: cyclin-H1-1 isoform X1 [K06634]
- 111478859: cyclin-H1-1-like [K06634]
